Gluconeogenesis in Anaerohalosphaera lusitana

Class: Carbohydrate biosynthesis. Proteins placed by automatic annotation (unreviewed entries).

Member: phosphoenolpyruvate carboxykinase (GTP) (EC 4.1.1.32). Genes: pckG (STSP2_00230, A0A1U9NHK6)
  oxaloacetate + GTP = phosphoenolpyruvate + GDP + CO2 [RHEA:10388]
Member: glucose-6-phosphate isomerase (EC 5.3.1.9). Genes: pgi (STSP2_02037, A0A1U9NLP8)
  alpha-D-glucose 6-phosphate = beta-D-fructose 6-phosphate [RHEA:11816]
Member: triose-phosphate isomerase (EC 5.3.1.1). Genes: tpiA (STSP2_00358, A0A1U9NHD2)
  D-glyceraldehyde 3-phosphate = dihydroxyacetone phosphate [RHEA:18585]
